Arginine and proline metabolism in unclassified Clostridiales 1 (metagenomic species pangenome msp_1210)
Subsystem of Gut microbiome atlas model msp_1210, a genome-scale metabolic model of unclassified Clostridiales 1 (metagenomic species pangenome msp_1210). It holds 8 reactions.
The model file names no subsystems; reactions are grouped by the subsystem or pathway that their identifiers have in BiGG, VMH, KEGG or MetaCyc, so a group may be only a fragment of its pathway.

1. L-Arginine carboxy-lyase (rxn00405), EC 4.1.1.19
   L-Arginine + H+ → CO2 + Agmatine  (cytosol)

2. N2-Acetyl-L-ornithine:2-oxoglutarate aminotransferase (rxn01637), EC 2.6.1.11
   2-Oxoglutarate + N-Acetylornithine ⇌ L-Glutamate + 2-Acetamido-5-oxopentanoate  (cytosol)

3. N2-Acetyl-L-ornithine:L-glutamate N-acetyltransferase (rxn01636), EC 2.3.1.35
   L-Glutamate + N-Acetylornithine ⇌ Ornithine + N-Acetyl-L-glutamate  (cytosol)

4. L-Ornithine carboxy-lyase (rxn00470), EC 4.1.1.17
   Ornithine + H+ → CO2 + Putrescine  (cytosol)

5. Carbamoyl-phosphate:L-ornithine carbamoyltransferase (rxn01019), EC 2.1.3.3
   Ornithine + Carbamoylphosphate → Phosphate + 2 H+ + Citrulline  (cytosol)

6. L-Arginine,NADPH:oxygen oxidoreductase (nitric-oxide-forming) (rxn14058), EC 1.14.13.39
   3 NADPH + 4 O2 + 2 L-Arginine + 3 H+ ⇌ 4 H2O + 3 NADP + 2 Citrulline + 2 NO  (cytosol)

7. ATP:N-acetyl-L-glutamate 5-phosphotransferase (rxn01917), EC 2.7.2.8
   ATP + H+ + N-Acetyl-L-glutamate ⇌ ADP + n-acetylglutamyl-phosphate  (cytosol)

8. N-Acetyl-L-glutamate-5-semialdehyde:NADP+ 5-oxidoreductase (rxn02465), EC 1.2.1.38
   NADP + Phosphate + 2-Acetamido-5-oxopentanoate ⇌ NADPH + n-acetylglutamyl-phosphate  (cytosol)